# Other glycan degradation - Cedecea lapagei
KEGG pathway clap00511
Organism: Cedecea lapagei (Prokaryotes > Bacteria > Enterobacteria > Cedecea)
The steps and any description are KEGG's general ones. This genome's genes are matched to them by orthology.
Class: Metabolism > Glycan biosynthesis and metabolism

Genes:
- lacZ (NCTC11466_02236): Beta-galactosidase [K01190; EC 3.2.1.23]
- exo_I (NCTC11466_00396): Beta-hexosaminidase [K12373; EC 3.2.1.52]
- NCTC11466_03116: N(4)-(Beta-N-acetylglucosaminyl)-L-asparaginase precursor [K01444; EC 3.5.1.26]
